Amino acid metabolism > biosynthesis > aspartate family > aspartate-derived amino acids > lysine > LL-diaminopimelate aminotransferase
Malus domestica, MapMan bin assignment (PLAZA 5.0)

Identifier: 4.1.2.2.3.3
Parent bin: Amino acid metabolism > biosynthesis > aspartate family > aspartate-derived amino acids > lysine

Genes assigned to this bin (2):
- MD10G1114500
- MD05G1111000
